A KEGG organism pathway
Organism: Pyricularia oryzae (Eukaryotes > Fungi > Ascomycetes > Sordariomycetes)
Projected from a reference pathway through KEGG orthologs, so not all of it need apply to this organism.

## Reaction sequence 1 (genes listed for only part of it)
(1) GTP => 2,5-Diamino-6-(5-phospho-D-ribosylamino)pyrimidin-4(3H)-one. GTP + 4 H2O <=> Formate + 2,5-Diamino-6-(5-phospho-D-ribosylamino)pyrimidin-4(3H)-one + 2 Orthophosphate (R00425, EC 3.5.4.25). Catalysed by GTP cyclohydrolase II: MGG_10689.
(2) 2,5-Diamino-6-(5-phospho-D-ribosylamino)pyrimidin-4(3H)-one => 2,5-Diamino-6-(5-phospho-D-ribitylamino)pyrimidin-4(3H)-one. 2,5-Diamino-6-(5-phospho-D-ribosylamino)pyrimidin-4(3H)-one + NADH + H+ <=> 2,5-Diamino-6-(5-phospho-D-ribitylamino)pyrimidin-4(3H)-one + NAD+ (R09375, EC 1.1.1.302). Catalysed by 2,5-diamino-6-(ribosylamino)-4(3H)-pyrimidinone 5'-phosphate reductase: MGG_12162. Alternatively: 2,5-Diamino-6-(5-phospho-D-ribosylamino)pyrimidin-4(3H)-one + NADPH + H+ <=> 2,5-Diamino-6-(5-phospho-D-ribitylamino)pyrimidin-4(3H)-one + NADP+ (R09376, EC 1.1.1.302). Catalysed by 2,5-diamino-6-(ribosylamino)-4(3H)-pyrimidinone 5'-phosphate reductase: MGG_12162.
(3) 2,5-Diamino-6-(5-phospho-D-ribitylamino)pyrimidin-4(3H)-one => 5-Amino-6-(5'-phospho-D-ribitylamino)uracil. Reaction R09377. No gene is listed for this step.
(4) 5-Amino-6-(5'-phospho-D-ribitylamino)uracil => 5-Amino-6-(1-D-ribitylamino)uracil. Reaction R07280. No gene is listed for this step.
(5) New starting compound: D-Ribulose 5-phosphate => L-3,4-Dihydroxybutan-2-one 4-phosphate. D-Ribulose 5-phosphate <=> L-3,4-Dihydroxybutan-2-one 4-phosphate + Formate (R07281, EC 4.1.99.12). Catalysed by 3,4-dihydroxy 2-butanone 4-phosphate synthase: MGG_01049.
(6) 5-Amino-6-(1-D-ribitylamino)uracil + L-3,4-Dihydroxybutan-2-one 4-phosphate => 6,7-Dimethyl-8-(D-ribityl)lumazine. 5-Amino-6-(1-D-ribitylamino)uracil + L-3,4-Dihydroxybutan-2-one 4-phosphate <=> 6,7-Dimethyl-8-(D-ribityl)lumazine + 2 H2O + Orthophosphate (R04457, EC 2.5.1.78). Catalysed by 6,7-dimethyl-8-ribityllumazine synthase: MGG_04626.
(7) 6,7-Dimethyl-8-(D-ribityl)lumazine => Riboflavin. 2 6,7-Dimethyl-8-(D-ribityl)lumazine <=> Riboflavin + 5-Amino-6-(1-D-ribitylamino)uracil (R00066, EC 2.5.1.9). Catalysed by riboflavin synthase: MGG_04586.
(8) Riboflavin => FMN. ATP + Riboflavin <=> ADP + FMN (R00549, EC 2.7.1.26). Catalysed by riboflavin kinase: MGG_14853.
(9) FMN => FAD. ATP + FMN <=> Diphosphate + FAD (R00161, EC 2.7.7.2). Catalysed by FAD synthetase: MGG_12267.

## Further reactions
  FMN => Riboflavin. FMN + H2O <=> Riboflavin + Orthophosphate (R00548, EC 3.1.3.2). Catalysed by acid phosphatase: MGG_00552, MGG_06306, MGG_09199, MGG_10799; low molecular weight phosphotyrosine protein phosphatase: MGG_04942.
  Dimethylallyl diphosphate => Dimethylallyl phosphate. Dimethylallyl diphosphate + H2O <=> Dimethylallyl phosphate + Orthophosphate (R12896, EC 3.6.1.-). Catalysed by ADP-ribose diphosphatase: MGG_15034.

## Compounds on the reference map, across all species
FAD; GTP; FMN; D-Ribulose 5-phosphate; Dimethylallyl diphosphate; Riboflavin; Ribitol; Reduced riboflavin; 5-Amino-6-(5'-phosphoribosylamino)uracil; 2,5-Diamino-6-(5-phospho-D-ribosylamino)pyrimidin-4(3H)-one; FADH2; Prenol; Lumichrome; Reduced FMN; Dimethylbenzimidazole; 6,7-Dimethyl-8-(D-ribityl)lumazine; 5-Amino-6-(5'-phospho-D-ribitylamino)uracil; 5-Amino-6-(1-D-ribitylamino)uracil; 7-Hydroxy-6-methyl-8-ribityllumazine; L-3,4-Dihydroxybutan-2-one 4-phosphate; 2-Amino-5-formylamino-6-(5-phospho-D-ribosylamino)pyrimidin-4(3H)-one; 2,5-Diamino-6-(5-phospho-D-ribitylamino)pyrimidin-4(3H)-one; Dimethylallyl phosphate; Prenylated FMNH2

Name of this pathway: Riboflavin metabolism - Pyricularia oryzae
KEGG pathway mgr00740
Class: Metabolism > Metabolism of cofactors and vitamins

## Related pathways
  Pentose phosphate pathway; Pentose and glucuronate interconversions; Purine metabolism; Porphyrin metabolism; Terpenoid backbone biosynthesis
